Selenocysteinyl-tRNA(Sec) biosynthesis in Paramagnetospirillum magnetotacticum MS-1

Class: Aminoacyl-tRNA biosynthesis. Proteins placed by automatic annotation (unreviewed entries).

Sub-pathway: L-seryl-tRNA(Sec) from L-serine and tRNA(Sec)
Step 1 of 1: serine--tRNA ligase (EC 6.1.1.11). Genes: serS (CCC_02384, A0A0C2YGQ0)
  tRNA(Ser) + L-serine + ATP = L-seryl-tRNA(Ser) + AMP + diphosphate + H(+) [RHEA:12292]
  tRNA(Sec) + L-serine + ATP = L-seryl-tRNA(Sec) + AMP + diphosphate + H(+) [RHEA:42580]
